UDP-N-acetyl-alpha-D-glucosamine biosynthesis in Pararobbsia alpina

Class: Nucleotide-sugar biosynthesis. Proteins placed by automatic annotation (unreviewed entries).

Sub-pathway: UDP-N-acetyl-alpha-D-glucosamine from N-acetyl-alpha-D-glucosamine 1-phosphate
Step 1 of 1: UDP-N-acetylglucosamine diphosphorylase (EC 2.7.7.23); glucosamine-1-phosphate N-acetyltransferase (EC 2.3.1.157). Genes: glmU_1 (LMG28138_00811, A0A6S7AVK2)
  N-acetyl-alpha-D-glucosamine 1-phosphate + UTP + H(+) = UDP-N-acetyl-alpha-D-glucosamine + diphosphate [RHEA:13509]
  alpha-D-glucosamine 1-phosphate + acetyl-CoA = N-acetyl-alpha-D-glucosamine 1-phosphate + CoA + H(+) [RHEA:13725]
